Organism: Quercus lobata
Source: MapMan bin assignment (PLAZA 5.0)

Genes assigned to this bin (1):
- ABCB19 (ATP binding cassette subfamily B19)

MapMan bin: Phytohormone action > auxin > transport > auxin efflux transporter (ABCB19)
Identifier: 11.2.4.3
Parent bin: Phytohormone action > auxin > transport
